L-isoleucine biosynthesis in Corynebacterium kalinowskii

Class: Amino-acid biosynthesis. Proteins placed by automatic annotation (unreviewed entries).

Sub-pathway: 2-oxobutanoate from L-threonine
Step 1 of 1: threonine ammonia-lyase (EC 4.3.1.19). Genes: ilvA (CKALI_07500, A0A6B8VB45)
  L-threonine = 2-oxobutanoate + NH4(+) [RHEA:22108]

Sub-pathway: L-isoleucine from 2-oxobutanoate
Step 1 of 4: acetolactate synthase (EC 2.2.1.6). Genes: ilvB (CKALI_04805, A0A6B8VFR3), ilvH (CKALI_04810, A0A6B8VX10)
  2 pyruvate + H(+) = (2S)-2-acetolactate + CO2 [RHEA:25249]
Step 2 of 4: ketol-acid reductoisomerase (NADP(+)) (EC 1.1.1.86); ketol-acid reductoisomerase [NAD(P)(+)] (EC 1.1.1.383). Genes: ilvC (CKALI_04815, A0A6B8VPV0)
  (2R)-2,3-dihydroxy-3-methylbutanoate + NADP(+) = (2S)-2-acetolactate + NADPH + H(+) [RHEA:22068]
  (2R,3R)-2,3-dihydroxy-3-methylpentanoate + NADP(+) = (S)-2-ethyl-2-hydroxy-3-oxobutanoate + NADPH + H(+) [RHEA:13493]
Step 3 of 4: dihydroxy-acid dehydratase (EC 4.2.1.9). Genes: ilvD (CKALI_04795, A0A6B8VQJ7)
  (2R)-2,3-dihydroxy-3-methylbutanoate = 3-methyl-2-oxobutanoate + H2O [RHEA:24809]
  (2R,3R)-2,3-dihydroxy-3-methylpentanoate = (S)-3-methyl-2-oxopentanoate + H2O [RHEA:27694]
Step 4 of 4: branched-chain-amino-acid transaminase (EC 2.6.1.42). Genes: ilvE (CKALI_04010, A0A6B8VPE0)
  L-isoleucine + 2-oxoglutarate = (S)-3-methyl-2-oxopentanoate + L-glutamate [RHEA:24801]
  L-valine + 2-oxoglutarate = 3-methyl-2-oxobutanoate + L-glutamate [RHEA:24813]
  L-leucine + 2-oxoglutarate = 4-methyl-2-oxopentanoate + L-glutamate [RHEA:18321]
